One subsystem of EMBL GEMs Bradyrhizobium erythrophlei MT12, a genome-scale metabolic model of Bradyrhizobium erythrophlei MT12: 3 reactions and 6 genes.
The model file names no subsystems; reactions are grouped by the subsystem or pathway that their identifiers have in BiGG, VMH, KEGG or MetaCyc, so a group may be only a fragment of its pathway.

- H2 + O2 + Phenylacetyl-CoA => 1,2-Dihydroxy-1,2-dihydrophenylacetyl-CoA in the cytosol. Phenylacetyl-CoA oxygenase/reductase, encoded by WP_092125023.1 and WP_092125024.1 and WP_092125025.1 and WP_092125026.1 and WP_092125027.1.
- H+ + L-Phenylalanine => CO2 + Phenethylamine in the cytosol. L-Phenylalanine carboxy-lyase (EC 4.1.1.53), no gene assigned.
- H2O + O2 + Phenethylamine => Hydrogen peroxide + Ammonium + Phenylacetaldehyde in the cytosol. Phenethylamine oxidase (EC 1.4.3.6), encoded by WP_092125422.1.

Genes: WP_092125422.1, WP_092125023.1, WP_092125024.1, WP_092125025.1, WP_092125026.1, WP_092125027.1

Subsystem: Phenylalanine metabolism